salvianin biosynthesis

Organism: Medicago truncatula
Source: MtruncatulaCyc table of 20230103 (computationally predicted pathway/genome database)

Identifier: PWY-5268
Pathway class: Anthocyanin Biosynthesis
Part of: superpathway of anthocyanin biosynthesis (from pelargonidin 3-O-glucoside)
Linked pathways: pelargonidin-3-O-β-D-glucoside -> anthocyanin biosynthesis
Evidence in the reference record: computational

Summary (from the reference record of this pathway):
General background: Polyacylated anthocyanins are widespread among flowering plants as exemplified by salvianin (this pathway) and malonylshisonin (shisonin biosynthesis) found in Labiatae and cyanidin 3-O-(3'',6''-O-dimalonyl-β-glucopyranoside) detected in the Asteraceae. Salvianin, the predominant anthocyanin causing the scarlet flower coloration of Salvia splendens has two malonyl groups linked to the 4" and 6"-hydroxyl groups of the 5-glucosyl moiety [PMID 11809447]. Its biosynthesis represents a species-specific variety of the decoration of pelargonin (compare pelargonidin conjugates biosynthesis) that involves glucosylation and aromatic and aliphatic acylation to increase stability, solubility and color variation of the chromophoric anthocyanins [PMID 10066805] [PMID 10845463]. The varying flower coloration of Salvia has been investigated and found to be dependent on the distribution of anthocyanins, more precisely the backbone compounds that formed those anthocyanins. Red to pink-coloured flowers contained pelargonidin derived anthocyanins whereas blue and violet flowers were composed of delphinidin and cyanidin building blocks, respectively [PMID 11809447]. About the pathway: Pelargonidin 3-O-β-D-glucoside represents the starting compound that is stepwise converted into bisdemalonylsalvianin, the precursor for the aliphatic acylation with malonyl-CoA. Those reactions involve 5-O-glucosylation [PMID 10066805] and 3-aromatic acylation with caffeic acid [PMID 10845463] which may proceed via two parallel pathway branches. The exact metabolic succession is not known and possibly will depend on the species involved. Bisdemalonylsalvianin is further malonylated twice on its 5-O-glucosidic moiety which is carried out by two different regio-specific malonyltransferases [PMID 11598135] [PMID 15165190]. Both acyltransferases belong to the BAHD group [PMID 16616872] that constitutes a large family of acyl CoA-utilizing enzymes of high catalytic versatility which often includes numerous homologs of unknown biochemical functions [PMID 10712525]. Although acetyltransferases show low similarities with each other they possess highly conserved sequences indicating the evolvement from a common ancestral gene [PMID 9681034]. The reaction mechanism of the first enzyme, i.e. malonyl-CoA: anthocyanin 5-O-glucoside-6'''-O-malonyltransferase (Ss5MaT1) producing monodemalonylsalvianin has been studied in detail revealing a ternary complex mechanism where both substrates and the enzyme must form a complex before catalysis can take place [PMID 12578391]. The second malonylation forming salvianin is catalyzed by malonyl CoA: anthocyanin 5-O-glucoside-4'''-O-malonyltransferase (Ss5MaT2), an enzyme that despite its close substrate similarity evolved from a different branch of the BAHD family [PMID 15165190]. This enzyme is more related to acetyl-CoA:benzylalcohol acetyltransferase (BEAT) and thus differs from Ss5MaT1 associated with the anthocyanin acyltransferase (AAT) family.

Reaction steps:
1. pelargonidin-3-O-β-D-glucoside + UDP-α-D-glucose => pelargonidin-3,5-di-O-β-D-glucoside + UDP (EC 2.4.1; RXN-7828)
   enzyme: enzyme, encoded by MtrunA17_Chr8g0377901, MtrunA17_Chr3g0122001
2. pelargonidin-3-O-β-D-glucoside + (E)-caffeoyl-CoA => pelargonidin 3-O-β-D-caffeoylglucoside + pelargonidin 3-O-β-D-caffeoylglucoside + coenzyme A (EC 2.3.1; RXN-7997)
   enzyme: pelargonidin 3-O-glucoside 6''-O-caffeoyltransferase, encoded by MtrunA17_Chr7g0224101, MtrunA17_Chr8g0374641
3. UDP-α-D-glucose + pelargonidin 3-O-β-D-caffeoylglucoside => bisdemalonylsalvianin + UDP (EC 2.4.1; RXN-8140)
   no enzyme is linked to this step in the database
4. pelargonidin-3,5-di-O-β-D-glucoside + (E)-caffeoyl-CoA => bisdemalonylsalvianin + coenzyme A (EC 2.3.1; RXN-8138)
   enzyme: caffeoyl-CoA:pelargonidin-3,5-diglucoside-6''-O-acyltransferase, encoded by MtrunA17_Chr7g0224101, MtrunA17_Chr8g0374641
   follows step 1
5. bisdemalonylsalvianin + malonyl-CoA => coenzyme A + monodemalonylsalvianin (EC 2.3.1.172; 2.3.1.172-RXN)
   enzyme: malonyl-CoA:pelargonidin-3-O-(6-caffeoyl-β-D-glucoside)-5-O-β-D-glucoside 6-O-malonyltransferase, encoded by MtrunA17_Chr2g0323461, MtrunA17_Chr4g0053051, MtrunA17_Chr4g0053071, MtrunA17_Chr7g0219351
   follows step 3
6. monodemalonylsalvianin + malonyl-CoA => salvianin + coenzyme A (EC 2.3.1.214; RXN-8139)
   no enzyme is linked to this step in the database

Genes (8): MtrunA17_Chr8g0377901, MtrunA17_Chr3g0122001, MtrunA17_Chr7g0224101, MtrunA17_Chr8g0374641, MtrunA17_Chr2g0323461, MtrunA17_Chr4g0053051, MtrunA17_Chr4g0053071, MtrunA17_Chr7g0219351
